Solute transport > carrier-mediated transport > MFS superfamily > OCT family
Allium sativum, MapMan bin assignment (PLAZA 5.0)

Identifier: 24.2.2.3
Parent bin: Solute transport > carrier-mediated transport > MFS superfamily
Child terms with annotated genes: Solute transport > carrier-mediated transport > MFS superfamily > OCT family > nicotinate transporter (NiaP) (6); Solute transport > carrier-mediated transport > MFS superfamily > OCT family > organic cation transporter (OCT) (28)

Solute transport > carrier-mediated transport > MFS superfamily > OCT family > nicotinate transporter (NiaP) (6):
Asa6G00120, Asa5G05053, Asa5G05056, Asa8G01664, Asa5G05055, Asa0G00673

Solute transport > carrier-mediated transport > MFS superfamily > OCT family > organic cation transporter (OCT) (28):
Asa0G00115, Asa0G00359, Asa0G02165, Asa0G02166, Asa0G05671, Asa4G03759, Asa4G03773, Asa4G03774, Asa4G05220, Asa4G05228, Asa4G05236, Asa4G05241, Asa4G05246, Asa4G05247, Asa4G05252, Asa5G04652, Asa5G05056, Asa6G00587, Asa6G00591, Asa6G00597, Asa6G00601, Asa7G02495, Asa7G02496, Asa7G02498, Asa7G03600,
Asa7G03602, Asa8G00246, Asa8G01664
